Protein lipoylation via endogenous pathway in Thermoflavimicrobium daqui

Class: Protein modification. Proteins placed by automatic annotation (unreviewed entries).

Sub-pathway: protein N(6)-(lipoyl)lysine from octanoyl-[acyl-carrier-protein]
Step 1 of 2: lipoyl(octanoyl) transferase (EC 2.3.1.181). Genes: lipB (DL897_00355, A0A364K9X4)
  octanoyl-[ACP] + L-lysyl-[protein] = N(6)-octanoyl-L-lysyl-[protein] + holo-[ACP] + H(+) [RHEA:17665]
